Organism: Punica granatum
Source: MapMan bin assignment (PLAZA 5.0)

Genes assigned to this bin (3):
- PGR042G3186
- PGR102G2556
- PGR142G4377

MapMan bin: Protein homeostasis > ubiquitin-proteasome system > ubiquitin-fold protein conjugation > Cullin-based ubiquitylation complexes > CUL4-DDB1 E3 ubiquitin ligase complexes > substrate adaptor activities > substrate adaptor (ABD1)
Identifier: 19.2.2.8.3.4.2
Parent bin: Protein homeostasis > ubiquitin-proteasome system > ubiquitin-fold protein conjugation > Cullin-based ubiquitylation complexes > CUL4-DDB1 E3 ubiquitin ligase complexes > substrate adaptor activities
